Organism: Bizionia paragorgiae. Proteins placed by automatic annotation (unreviewed entries).

Sub-pathway: 1-deoxy-D-xylulose 5-phosphate from D-glyceraldehyde 3-phosphate and pyruvate
Step 1 of 1: 1-deoxy-D-xylulose-5-phosphate synthase (EC 2.2.1.7). Genes: dxs (SAMN04487990_11254, A0A1H4AX86)
  D-glyceraldehyde 3-phosphate + pyruvate + H(+) = 1-deoxy-D-xylulose 5-phosphate + CO2 [RHEA:12605]

Pathway: 1-deoxy-D-xylulose 5-phosphate biosynthesis (metabolic intermediate biosynthesis) in Bizionia paragorgiae.
